Pathway: ABC transporters - Bradyrhizobium yuanmingense CB1024
KEGG pathway byu02010
Organism: Bradyrhizobium yuanmingense CB1024 (Prokaryotes > Bacteria > Alphaproteobacteria > Hyphomicrobiales)
Projected from a reference pathway through KEGG orthologs, so not all of it need apply to this organism.
Only part of this genome's gene assignments is listed here.
Class: Environmental Information Processing > Membrane transport

[Interactions and regulation (reference wiring, genes placed by orthology)]
- Orthophosphate is linked to pstC (relation type not given).
- Nitrate/Nitrite/Cyanate is linked to ntrB (relation type not given).
- Orthophosphoric monoester is linked to phnC (relation type not given).
- L-Glutamate/L-Aspartate is linked to N2605_31080 [gltL] (relation type not given).
- Lipopolysaccharide is linked to lptG (relation type not given).
- Heme is linked to ccmA (relation type not given).
- Maltose/Maltodextrin is linked to N2605_18330 [msmX] (relation type not given).
- Galactose oligosaccharide/Cyclomaltodextrin/Maltodextrin is linked to N2605_18330 [msmX] (relation type not given).
- Melibiose/Raffinose/Isomaltotriose is linked to N2605_18330 [msmX] (relation type not given).
- Mannitol/D-Sorbitol is linked to N2605_18330 [msmX] (relation type not given).
- D-Methionine is linked to N2605_16925 [metN] (relation type not given).
- Urea is linked to the complex of urtE + urtD + urtC + urtB (relation type not given).
- Sucrose/Maltose/alpha,alpha-Trehalose is linked to N2605_18330 [msmX] (relation type not given).
- Cellobiose is linked to N2605_18330 [msmX] (relation type not given).
- alpha-1,5-L-Arabinobiose/alpha-1,5-L-Arabinotriose/alpha-1,5-L-Arabinotetraose is linked to N2605_18330 [msmX] (relation type not given).
- Chitobiose is linked to N2605_18330 [msmX] (relation type not given).
- D-Glucose/D-Mannose is linked to N2605_18330 [msmX] (relation type not given).
- Adenosine/Inosine/Uridine is linked to N2605_24275 [nupA] (relation type not given).
- Biotin is linked to N2605_15610 [bioY] (relation type not given).
- Biotin is linked to N2605_15610 [bioY] (relation type not given).

[Genes]
- pstC (N2605_32570): phosphate transport system permease protein [K02037]
- phnC (N2605_01900): phosphonate transport system ATP-binding protein [K02041; EC 7.3.2.2]
- N2605_16925: methionine ABC transporter ATP-binding protein [K02071]
- ccmA (N2605_35690): heme exporter protein A [K02193; EC 7.6.2.5]
- N2605_15610: biotin transporter BioY [K03523]
- N2605_31080: amino acid ABC transporter ATP-binding protein [K10004; EC 7.4.2.1]
- N2605_18330: ABC transporter ATP-binding protein [K10112; EC 7.5.2.-]
- gguB (N2605_11785): putative multiple sugar transport system permease protein [K10547]
- gguA (N2605_11780): putative multiple sugar transport system ATP-binding protein [K10548; EC 7.5.2.-]
- lptG (N2605_14660): lipopolysaccharide export system permease protein [K11720]
- urtB (N2605_29830): urea transport system permease protein [K11960]
- urtB (N2605_33255): urea transport system permease protein [K11960]
- urtC (N2605_29825): urea transport system permease protein [K11961]
- urtC (N2605_33250): urea transport system permease protein [K11961]
- urtD (N2605_29820): urea transport system ATP-binding protein [K11962]
- urtD (N2605_33245): urea transport system ATP-binding protein [K11962]
- urtE (N2605_29815): urea transport system ATP-binding protein [K11963]
- urtE (N2605_33240): urea transport system ATP-binding protein [K11963]
- ntrB (N2605_09700): nitrate/nitrite transport system permease protein [K15577]
- ntrB (N2605_22410): nitrate/nitrite transport system permease protein [K15577]
- N2605_24275: ABC transporter ATP-binding protein [K23537]
